Organism: Hornefia butyriciproducens. Proteins placed by automatic annotation (unreviewed entries).

Sub-pathway: formate from pyruvate
Step 1 of 1: formate C-acetyltransferase (EC 2.3.1.54). Genes: pflB (FYJ64_08295, A0A6L5Y6Q8)
  formate + acetyl-CoA = pyruvate + CoA [RHEA:11844]

Pathway: pyruvate fermentation (fermentation) in Hornefia butyriciproducens.
